# Carbapenem biosynthesis - Thermochromatium tepidum
KEGG pathway ttp00332
Organism: Thermochromatium tepidum (Prokaryotes > Bacteria > other Gammaproteobacteria > Thermochromatium)
The steps and any description are KEGG's general ones. This genome's genes are matched to them by orthology.
Class: Metabolism > Biosynthesis of other secondary metabolites

Carbapenems are broad-spectrum beta-lactam antibiotics, which are often considered as the antibiotics of last resort. A naturally occurring carbapenem, thienamycin, was first discovered in Streptomyces cattleya. This diagram shows how a simple carbapenem, carbapenem-3-carboxylate, is synthesized from malonyl-CoA and pyrroline-5-carboxylate. For structurally complex carbapenems, such as thienamycin, olivanic acid, epi-thienamycin and carbapenems of the OA-6129 group, uncertainty remains about the mechanism and timing for the inversion of the C-5 carbapenam bridgehead, the desaturation of the C-2/C-3 bond and the attachment of the C-2 and C-6 side chains.

Reactions:
- L-Glutamate => L-Glutamyl 5-phosphate. ATP + L-Glutamate <=> ADP + L-Glutamyl 5-phosphate (R00239, EC 2.7.2.11). Catalysed by glutamate 5-kinase: E6P07_06415.
- L-Glutamyl 5-phosphate => L-Glutamate 5-semialdehyde. L-Glutamate 5-semialdehyde + Orthophosphate + NADP+ <=> L-Glutamyl 5-phosphate + NADPH + H+ (R03313, EC 1.2.1.41). Catalysed by glutamate-5-semialdehyde dehydrogenase: E6P07_00860.
